Organism: Allostigmatella aurantiaca DW4/3-1. Proteins placed by automatic annotation (unreviewed entries).

Member: thymidylate synthase (EC 2.1.1.45). Genes: thyA (STAUR_6608, Q09C44)
  dUMP + (6R)-5,10-methylene-5,6,7,8-tetrahydrofolate = 7,8-dihydrofolate + dTMP [RHEA:12104]

Pathway: dTTP biosynthesis (pyrimidine metabolism) in Allostigmatella aurantiaca DW4/3-1.
